Organism: Magnetococcus marinus MC-1. Proteins placed by automatic annotation (unreviewed entries).

Sub-pathway: D-ribulose 5-phosphate from D-glucose 6-phosphate (oxidative stage)
Step 2 of 3: 6-phosphogluconolactonase (EC 3.1.1.31). Genes: pgl (Mmc1_1586, A0L802), pgl (Mmc1_3705, A0LDZ7)
  6-phospho-D-glucono-1,5-lactone + H2O = 6-phospho-D-gluconate + H(+) [RHEA:12556]

Pathway: pentose phosphate pathway (carbohydrate degradation) in Magnetococcus marinus MC-1.
